# preretinal fibrosis

Organism: Mus musculus
Source: Rat Genome Database disease ontology annotations
Evidence codes: ISO sequence orthology

A membrane on the vitreal surface of the retina resulting from the proliferation of one or more of three retinal elements: (1) fibrous astrocytes; (2) fibrocytes; and (3) retinal pigment epithelial cells. Localized epiretinal membranes may occur at the posterior pole of the eye without clinical signs or may cause marked loss of vision as a result of covering, distorting, or detaching the fovea centralis. Epiretinal membranes may cause vascular leakage and secondary retinal edema. In younger individuals some membranes appear to be developmental in origin and occur in otherwise normal eyes. The majority occur in association with retinal holes, ocular concussions, retinal inflammation, or after ocular surgery. (Newell, Ophthalmology: Principles and Concepts, 7th ed, p291)

Genes annotated directly (3):
- Timp1 (tissue inhibitor of metalloproteinase 1): ISO PMID:11004090
- Timp2 (tissue inhibitor of metalloproteinase 2): ISO PMID:11004090
- Timp3 (tissue inhibitor of metalloproteinase 3): ISO PMID:11004090

Identifier: DOID:2006
Synonyms: cellophane maculopathy; epiretinal membrane; ERM; macular puckering of retina; macular retinal puckering
Parent terms: is a degeneration of macula and posterior pole
